DUMP biosynthesis in Parendozoicomonas haliclonae

Class: Pyrimidine metabolism. Proteins placed by automatic annotation (unreviewed entries).

Sub-pathway: dUMP from dCTP (dUTP route)
Step 1 of 2: dCTP deaminase (EC 3.5.4.13). Genes: dcd (EHSB41UT_01538, A0A1X7AK46)
  dCTP + H2O + H(+) = dUTP + NH4(+) [RHEA:22680]
Step 2 of 2: dUTP diphosphatase (EC 3.6.1.23). Genes: dut (EHSB41UT_04067, A0A1X7AQ53)
  dUTP + H2O = dUMP + diphosphate + H(+) [RHEA:10248]
